Glycolysis in methanogenic archaeon ISO4-H5

Genome GCA_001560915.1 (Thermoplasmatota); 9 of 18 orthologous groups present.

- Pgi, Glucose-6-phosphate isomerase (COG0166; EC 5.3.1.9): AR505_0560 (AMH94281.1, 337 aa), AR505_1769 (AMH95484.1, 337 aa)
- RbsK, 6-phosphofructokinase, ribokinase family (COG0524; EC 2.7.1.11): AR505_1785 (AMH95500.1, 306 aa)
- FbaB, Fructose bisphosphate aldolase, class IA (COG1830; EC 4.1.2.13): AR505_0508 (AMH94229.1, 263 aa), AR505_0932 (AMH94653.1, 265 aa)
- TpiA, Triosephosphate isomerase (COG0149; EC 5.3.1.1): AR505_1148 (AMH94866.1, 226 aa)
- GapA, Glyceraldehyde-3-phosphate dehydrogenase (COG0057; EC 1.2.1.12): AR505_0154 (AMH93876.1, 337 aa)
- Pgk, 3-phosphoglycerate kinase (COG0126; EC 2.7.2.3): AR505_0155 (AMH93877.1, 411 aa)
- GpmA, Phosphoglycerate mutase, BPG-dependent (COG0588; EC 5.4.2.11): AR505_0942 (AMH94663.1, 249 aa)
- ApgM, Phosphoglycerate mutase, BPG-independent, archaeal type (COG3635; EC 5.4.2.12): AR505_0474 (AMH94195.1, 335 aa)
- Eno, Enolase (COG0148; EC 4.2.1.11): AR505_0470 (AMH94191.1, 424 aa)
Not found in this genome: Glk (COG0837), Hxk (COG5026), OxdD (COG2140), PfkA (COG0205), Pfk2 (COG4809), Fba (COG0191), Fba1 (COG3588), GpmI (COG0696), PykF (COG0469)
